Pathway: Glycolysis / Gluconeogenesis - Chryseobacterium gleum
KEGG pathway cgle00010
Organism: Chryseobacterium gleum (Prokaryotes > Bacteria > Bacteroidota > Chryseobacterium)
Projected from a reference pathway through KEGG orthologs, so not all of it need apply to this organism.
Class: Metabolism > Carbohydrate metabolism

[Glycolysis (Embden-Meyerhof pathway), glucose => pyruvate (module M00001, complete in this genome)]
1) alpha-D-Glucose => alpha-D-Glucose 6-phosphate. ATP + alpha-D-Glucose <=> ADP + alpha-D-Glucose 6-phosphate (R01786, EC 2.7.1.2). Catalysed by glucokinase: glk (NCTC11432_05068); glucokinase: glcK (NCTC11432_03181).
2) alpha-D-Glucose 6-phosphate <=> D-Fructose 6-phosphate (R13199, EC 5.3.1.9). Catalysed by glucose-6-phosphate isomerase: pgi (NCTC11432_03066).
3) D-Fructose 6-phosphate => D-Fructose 1,6-bisphosphate. ATP + D-Fructose 6-phosphate <=> ADP + D-Fructose 1,6-bisphosphate (R00756, EC 2.7.1.11). Catalysed by 6-phosphofructokinase 1: pfkA (NCTC11432_02585); 6-phosphofructokinase 2: pfkB (NCTC11432_00506).
4) D-Fructose 1,6-bisphosphate <=> Glycerone phosphate + D-Glyceraldehyde 3-phosphate (R01068, EC 4.1.2.13). Catalysed by fructose-bisphosphate aldolase, class II: fbaA (NCTC11432_03367).
5) Glycerone phosphate <=> D-Glyceraldehyde 3-phosphate. D-Glyceraldehyde 3-phosphate <=> Glycerone phosphate (R01015, EC 5.3.1.1). Catalysed by triosephosphate isomerase (TIM): tpiA (NCTC11432_05094).
6) D-Glyceraldehyde 3-phosphate <=> 3-Phospho-D-glyceroyl phosphate. D-Glyceraldehyde 3-phosphate + Orthophosphate + NAD+ <=> 3-Phospho-D-glyceroyl phosphate + NADH + H+ (R01061, EC 1.2.1.12). Catalysed by glyceraldehyde 3-phosphate dehydrogenase (phosphorylating): gapA (NCTC11432_02586).
7) 3-Phospho-D-glyceroyl phosphate <=> 3-Phospho-D-glycerate. ATP + 3-Phospho-D-glycerate <=> ADP + 3-Phospho-D-glyceroyl phosphate (R01512, EC 2.7.2.3). Catalysed by phosphoglycerate kinase: pgk (NCTC11432_03305).
8) 3-Phospho-D-glycerate <=> 2-Phospho-D-glycerate. 2-Phospho-D-glycerate <=> 3-Phospho-D-glycerate (R01518, EC 5.4.2.11, 5.4.2.12). Catalysed by 2,3-bisphosphoglycerate-dependent phosphoglycerate mutase: gpmA (NCTC11432_00648); 2,3-bisphosphoglycerate-independent phosphoglycerate mutase: gpmI (NCTC11432_00346).
9) 2-Phospho-D-glycerate <=> Phosphoenolpyruvate. 2-Phospho-D-glycerate <=> Phosphoenolpyruvate + H2O (R00658, EC 4.2.1.11). Catalysed by enolase 1/2/3: eno_1 (NCTC11432_03818), eno_2 (NCTC11432_04597).
10) Phosphoenolpyruvate => Pyruvate. ATP + Pyruvate <=> ADP + Phosphoenolpyruvate (R00200, EC 2.7.1.40). Catalysed by pyruvate kinase: pyk (NCTC11432_02774).

[Pyruvate oxidation, pyruvate => acetyl-CoA (module M00307, complete in this genome)]
1) Pyruvate + Thiamin diphosphate => 2-(alpha-Hydroxyethyl)thiamine diphosphate. Pyruvate + Thiamin diphosphate <=> 2-(alpha-Hydroxyethyl)thiamine diphosphate + CO2 (R00014, EC 1.2.4.1). Catalysed by pyruvate dehydrogenase E1 component subunit alpha: acoA (NCTC11432_00375); pyruvate dehydrogenase E1 component subunit beta: bfmBAB_1 (NCTC11432_02416).
2) 2-(alpha-Hydroxyethyl)thiamine diphosphate + Enzyme N6-(lipoyl)lysine <=> [Dihydrolipoyllysine-residue acetyltransferase] S-acetyldihydrolipoyllysine + Thiamin diphosphate (R03270, EC 1.2.4.1). Catalysed by pyruvate dehydrogenase E1 component subunit alpha: acoA; pyruvate dehydrogenase E1 component subunit beta: bfmBAB_1.
3) [Dihydrolipoyllysine-residue acetyltransferase] S-acetyldihydrolipoyllysine <=> Acetyl-CoA + Enzyme N6-(dihydrolipoyl)lysine. Acetyl-CoA + Enzyme N6-(dihydrolipoyl)lysine <=> CoA + [Dihydrolipoyllysine-residue acetyltransferase] S-acetyldihydrolipoyllysine (R02569, EC 2.3.1.12). Catalysed by pyruvate dehydrogenase E2 component (dihydrolipoyllysine-residue acetyltransferase): pdhC_1 (NCTC11432_00376).
  Alternative to steps 1-3: Pyruvate => Acetyl-CoA. Pyruvate + CoA + NAD+ <=> Acetyl-CoA + CO2 + NADH + H+ (R00209, EC 1.2.1.104). Catalysed by pyruvate dehydrogenase E1 component subunit alpha: acoA; pyruvate dehydrogenase E1 component subunit beta: bfmBAB_1; dihydrolipoyl dehydrogenase: NCTC11432_00043, NCTC11432_01032, pdhD (NCTC11432_01761); pyruvate dehydrogenase E2 component (dihydrolipoyllysine-residue acetyltransferase): pdhC_1.
4) Enzyme N6-(dihydrolipoyl)lysine <=> Enzyme N6-(lipoyl)lysine. Enzyme N6-(dihydrolipoyl)lysine + NAD+ <=> Enzyme N6-(lipoyl)lysine + NADH + H+ (R07618, EC 1.8.1.4). Catalysed by dihydrolipoyl dehydrogenase: NCTC11432_00043, NCTC11432_01032, pdhD.

[Further reactions]
  D-Fructose 1,6-bisphosphate => D-Fructose 6-phosphate. D-Fructose 1,6-bisphosphate + H2O <=> D-Fructose 6-phosphate + Orthophosphate (R00762, EC 3.1.3.11). Catalysed by fructose-1,6-bisphosphatase I: fbp (NCTC11432_02007).
  beta-D-Glucose => beta-D-Glucose 6-phosphate. ATP + beta-D-Glucose <=> ADP + beta-D-Glucose 6-phosphate (R01600, EC 2.7.1.2). Catalysed by glucokinase: glk; glucokinase: glcK.
  alpha-D-Glucose 6-phosphate <=> beta-D-Glucose 6-phosphate (R02739, EC 5.3.1.9). Catalysed by glucose-6-phosphate isomerase: pgi.
  alpha-D-Glucose 6-phosphate <=> beta-D-Fructose 6-phosphate (R02740, EC 5.3.1.9). Catalysed by glucose-6-phosphate isomerase: pgi.
  Ethanol <=> Acetaldehyde. Ethanol + NADP+ <=> Acetaldehyde + NADPH + H+ (R00746, EC 1.1.1.2). Catalysed by alcohol dehydrogenase (NADP+): adhC2 (NCTC11432_02707).
  Ethanol <=> Acetaldehyde. Ethanol + NAD+ <=> Acetaldehyde + NADH + H+ (R00754, EC 1.1.1.1). Catalysed by alcohol dehydrogenase: NCTC11432_04453; alcohol dehydrogenase, propanol-preferring: NCTC11432_02032.

[Modules complete in this genome]
  Glycolysis, core module involving three-carbon compounds (M00002)
  Gluconeogenesis, oxaloacetate => fructose-6P (M00003)
  Glycolysis (Embden-Meyerhof pathway), glucose => pyruvate (M00001)
  Pyruvate oxidation, pyruvate => acetyl-CoA (M00307)
